Pathway: Carbon fixation in photosynthetic organisms - Alistipes communis
KEGG pathway acou00710
Organism: Alistipes communis (Prokaryotes > Bacteria > Bacteroidota > Alistipes)
The steps and any description are KEGG's general ones. This genome's genes are matched to them by orthology.
Class: Metabolism > Energy metabolism

CAM (Crassulacean acid metabolism), light (module M00169, complete in this genome)
Step 1: (S)-Malate <=> Pyruvate + CO2. (S)-Malate + NADP+ <=> Pyruvate + CO2 + NADPH + H+ (R00216, EC 1.1.1.40). Catalysed by malate dehydrogenase (oxaloacetate-decarboxylating)(NADP+): A5CBH24_26240.
Step 2: Pyruvate => Phosphoenolpyruvate. ATP + Pyruvate + Orthophosphate <=> AMP + Phosphoenolpyruvate + Diphosphate (R00206, EC 2.7.9.1). Catalysed by pyruvate, orthophosphate dikinase: A5CBH24_02980.

Reductive pentose phosphate cycle (Calvin cycle) (module M00165, partly present)
Step 1: CO2 + D-Ribulose 1,5-bisphosphate => 3-Phospho-D-glycerate. Reaction R00024. No gene is listed for this step.
Step 2: 3-Phospho-D-glycerate => 3-Phospho-D-glyceroyl phosphate. ATP + 3-Phospho-D-glycerate <=> ADP + 3-Phospho-D-glyceroyl phosphate (R01512, EC 2.7.2.3). Catalysed by phosphoglycerate kinase: pgk (A5CBH24_11120).
Step 3: 3-Phospho-D-glyceroyl phosphate => D-Glyceraldehyde 3-phosphate. D-Glyceraldehyde 3-phosphate + Orthophosphate + NAD+ <=> 3-Phospho-D-glyceroyl phosphate + NADH + H+ (R01061, EC 1.2.1.12). Catalysed by glyceraldehyde 3-phosphate dehydrogenase (phosphorylating): A5CBH24_04670.
Step 4: D-Glyceraldehyde 3-phosphate <=> Glycerone phosphate (R01015, EC 5.3.1.1). Catalysed by triosephosphate isomerase (TIM): tpiA (A5CBH24_14110).
Step 5: D-Glyceraldehyde 3-phosphate + Glycerone phosphate => D-Fructose 1,6-bisphosphate. D-Fructose 1,6-bisphosphate <=> Glycerone phosphate + D-Glyceraldehyde 3-phosphate (R01068, EC 4.1.2.13). Catalysed by fructose-bisphosphate aldolase, class II: A5CBH24_15130; fructose-bisphosphate aldolase, class I: A5CBH24_01680.
Step 6: D-Fructose 1,6-bisphosphate => D-Fructose 6-phosphate. Reaction R00762. No gene is listed for this step.
Step 7: D-Fructose 6-phosphate + D-Glyceraldehyde 3-phosphate <=> D-Erythrose 4-phosphate + D-Xylulose 5-phosphate (R01067, EC 2.2.1.1). Catalysed by transketolase: A5CBH24_05140.
Step 8: D-Erythrose 4-phosphate + Glycerone phosphate => Sedoheptulose 1,7-bisphosphate. Sedoheptulose 1,7-bisphosphate <=> Glycerone phosphate + D-Erythrose 4-phosphate (R01829, EC 4.1.2.13). Catalysed by fructose-bisphosphate aldolase, class II: A5CBH24_15130; fructose-bisphosphate aldolase, class I: A5CBH24_01680.
Step 9: From the product of step 7: D-Erythrose 4-phosphate + D-Fructose 6-phosphate => Sedoheptulose 7-phosphate + D-Glyceraldehyde 3-phosphate. Reaction R08575. No gene is listed for this step.
Step 10: From the product of step 8: Sedoheptulose 1,7-bisphosphate => Sedoheptulose 7-phosphate. Reaction R01845. No gene is listed for this step.
Step 11: Sedoheptulose 7-phosphate + D-Glyceraldehyde 3-phosphate <=> D-Ribose 5-phosphate + D-Xylulose 5-phosphate (R01641, EC 2.2.1.1). Catalysed by transketolase: A5CBH24_05140.
Step 12: D-Ribose 5-phosphate <=> D-Ribulose 5-phosphate (R01056, EC 5.3.1.6). Catalysed by ribose 5-phosphate isomerase B: A5CBH24_26300.
Step 13: From the product of step 11: D-Xylulose 5-phosphate => D-Ribulose 5-phosphate. D-Ribulose 5-phosphate <=> D-Xylulose 5-phosphate (R01529, EC 5.1.3.1). Catalysed by ribulose-phosphate 3-epimerase: A5CBH24_05350, A5CBH24_19590.
Step 14: D-Ribulose 5-phosphate => D-Ribulose 1,5-bisphosphate. Reaction R01523. No gene is listed for this step.

Further reactions
  Oxaloacetate => (S)-Malate. (S)-Malate + NAD+ <=> Oxaloacetate + NADH + H+ (R00342, EC 1.1.1.37). Catalysed by malate dehydrogenase: A5CBH24_13170.
  Oxaloacetate => Phosphoenolpyruvate. ATP + Oxaloacetate <=> ADP + Phosphoenolpyruvate + CO2 (R00341, EC 4.1.1.49). Catalysed by phosphoenolpyruvate carboxykinase (ATP): pckA (A5CBH24_15100).

Modules complete in this genome
  CAM (Crassulacean acid metabolism), light (M00169)
